Organism: Digitaria exilis
Source: MapMan bin assignment (PLAZA 5.0)

Genes assigned to this bin (3):
- Dexi3B01G0021060
- Dexi5B01G0030800
- Dexi5A01G0030480

MapMan bin: Cell wall organisation > cutin and suberin > cuticular lipid formation > alkane-forming pathway > CER1-CER3 alkane-forming complex > electron supply module > NADH:cytochrome-b5 reductase (CBR)
Identifier: 21.9.1.7.1.3.1
Parent bin: Cell wall organisation > cutin and suberin > cuticular lipid formation > alkane-forming pathway > CER1-CER3 alkane-forming complex > electron supply module
